AGORA2 Salmonella bongori serovar 44 z39 : Pyrimidine synthesis
Organism: Salmonella bongori serovar 44 z39 
23 reactions and 18 genes.

reaction | equation | compartment | EC | gene rule | PMID
CBPS: Carbamoyl-Phosphate Synthase (Glutamine-Hydrolysing) | 2 ATP + L-glutamine + H2O + Bicarbonate -> 2 ADP + Carbamoyl phosphate + L-glutamate + 2 H+ + phosphate | cytosol | 6.3.5.5 | Z005_RS03225 and Z005_RS03220 | -
ASPCT: aspartate carbamoyltransferase | L-aspartate + Carbamoyl phosphate -> N-Carbamoyl-L-aspartate + H+ + phosphate | cytosol | 2.1.3.2 | Z005_RS01965 or Z005_RS01960 | -
DHORTS: Dihydroorotase | (S)-dihydroorotate + H2O <-> N-Carbamoyl-L-aspartate + H+ | cytosol | 3.5.2.3 | Z005_RS09250 | -
CTPS2: CTP Synthase (Glutamine) | ATP + L-glutamine + H2O + UTP -> ADP + CTP + L-glutamate + 2 H+ + phosphate | cytosol | 6.3.4.2 | Z005_RS15275 | -
DHORD2: dihydoorotic acid dehydrogenase (quinone8) | (S)-dihydroorotate + Ubiquinone-8 -> Orotate + Ubiquinol-8 | cytosol | 1.3.5.2 | Z005_RS17620 | -
OROTPT: Orotidine-5-phosphate pyrophosphate phosphoribosyltransferase | Orotate + 5-Phospho-alpha-D-ribose 1-diphosphate -> Orotidine 5-phosphate + Diphosphate | cytosol | 2.4.2.10 | Z005_RS11370 | -
OMPDC: Orotidine-5-Phosphate Decarboxylase | H+ + Orotidine 5-phosphate -> CO2 + UMP | cytosol | 4.1.1.23 | Z005_RS05770 | -
DHORD5: dihydroorotic acid (menaquinone-8) | (S)-dihydroorotate + Menaquinone 8 -> Menaquinol 8 + Orotate | cytosol | 1.3.5.2 | Z005_RS17620 | -
URIK1: Uridine Kinase (ATP:Uridine) | ATP + Uridine -> ADP + H+ + UMP | cytosol | 2.7.1.213, 2.7.1.48 | Z005_RS14045 | -
URIK10: cytidine kinase (dCTP:Cytidine) | Cytidine + dCTP -> CMP + dCDP + H+ | cytosol | 2.7.1.48 | Z005_RS14045 | -
URIK11: cytidine kinase (dUTP:Cytidine) | Cytidine + dUTP -> CMP + dUDP + H+ | cytosol | 2.7.1.48 | Z005_RS14045 | -
URIK12: cytidine kinase (dATP:Cytidine) | Cytidine + dATP -> CMP + dADP + H+ | cytosol | 2.7.1.48 | Z005_RS14045 | -
URIK13: cytidine kinase (dGTP:Cytidine) | Cytidine + dGTP -> CMP + dGDP + H+ | cytosol | 2.7.1.48 | Z005_RS14045 | -
URIK14: cytidine kinase (dTTP:Cytidine) | Cytidine + dTTP -> CMP + dTDP + H+ | cytosol | 2.7.1.48 | Z005_RS14045 | -
URIK2: uridine kinase (GTP:Uridine) | GTP + Uridine -> GDP + H+ + UMP | cytosol | 2.7.1.48 | Z005_RS14045 | -
URIK3: uridine kinase (ITP:Uridine) | ITP(3-) + Uridine -> H+ + IDP(3-) + UMP | cytosol | 2.7.1.48 | Z005_RS14045 | -
URIK4: uridine kinase (UTP:Uridine) | Uridine + UTP -> H+ + UDP + UMP | cytosol | 2.7.1.48 | Z005_RS14045 | -
URIK5: uridine kinase (dCTP:Uridine) | dCTP + Uridine -> dCDP + H+ + UMP | cytosol | 2.7.1.48 | Z005_RS14045 | -
URIK6: uridine kinase (dUTP:Uridine) | dUTP + Uridine -> dUDP + H+ + UMP | cytosol | 2.7.1.48 | Z005_RS14045 | -
URIK7: uridine kinase (dATP:Uridine) | dATP + Uridine -> dADP + H+ + UMP | cytosol | 2.7.1.48 | Z005_RS14045 | -
URIK8: uridine kinase (dGTP:Uridine) | dGTP + Uridine -> dGDP + H+ + UMP | cytosol | 2.7.1.48 | Z005_RS14045 | -
URIK9: uridine kinase (dTTP:Uridine) | dTTP + Uridine -> dTDP + H+ + UMP | cytosol | 2.7.1.48 | Z005_RS14045 | -
YUMPS: yUMP synthetase | alpha-D-Ribose 5-phosphate + uracil <-> H2O + Pseudouridine 5-phosphate | cytosol | 4.2.1.70 | (Z005_RS00535 and Z005_RS16870) or (Z005_RS09615 and Z005_RS13530 and Z005_RS09380 and Z005_RS05850 and Z005_RS18340 and Z005_RS03380) | -